Organism: Oceanobacillus iheyensis HTE831. Proteins placed by automatic annotation (unreviewed entries).

Sub-pathway: AMP from IMP
Step 2 of 2: adenylosuccinate lyase (EC 4.3.2.2). Genes: OB0741 (Q8ESA0)
  (2S)-2-[5-amino-1-(5-phospho-beta-D-ribosyl)imidazole-4-carboxamido]succinate = 5-amino-1-(5-phospho-beta-D-ribosyl)imidazole-4-carboxamide + fumarate [RHEA:23920]
  N(6)-(1,2-dicarboxyethyl)-AMP = fumarate + AMP [RHEA:16853]

Pathway: AMP biosynthesis via de novo pathway (purine metabolism) in Oceanobacillus iheyensis HTE831.
